Ubiquinone biosynthesis in Kaustia mangrovi R1DC25

Genome GCF_015482775.1 (Alphaproteobacteria); 4 of 9 orthologous groups present.

- UbiA, 4-hydroxybenzoate polyprenyltransferase (COG0382; EC 2.5.1.39): HW532_RS05190 (WP_213163376.1, 311 aa), HW532_RS21255 (WP_246479343.1, 495 aa)
- UbiH, 2-polyprenyl-6-methoxyphenol hydroxylase (COG0654; EC 1.14.13.240): HW532_RS00845 (WP_213162630.1, 339 aa), HW532_RS11140 (WP_213160551.1, 778 aa), HW532_RS11145 (WP_213160552.1, 413 aa), HW532_RS11935 (WP_213160699.1, 416 aa), HW532_RS14135 (WP_213161081.1, 396 aa), HW532_RS16405 (WP_213161493.1, 530 aa)
- AarF, Probable protein kinase of UbiI (COG0661): HW532_RS05315 (WP_213163400.1, 458 aa), HW532_RS12195 (WP_213160745.1, 531 aa)
- UbiG, 2-polyprenyl-6-hydroxyphenol methylase (COG2227; EC 2.1.1.222): HW532_RS10355 (WP_213164288.1, 247 aa), HW532_RS13885 (WP_213161037.1, 286 aa), HW532_RS13905 (WP_213161041.1, 293 aa), HW532_RS17395 (WP_213161675.1, 222 aa)
Not found in this genome: UbiC (COG3161), UbiD (COG0043), UbiX (COG0163), COQ7 (COG2941), COQ4 (COG5031)
